Thiamine biosynthesis in Trichormus variabilis ATCC 29413

Genome GCF_000204075.1 (Cyanobacteriota); 7 of 11 orthologous groups present.

- ThiC, 4-amino-2-methyl-5-hydroxymethylpyrimidine (HMP) synthase ThiC (COG0422; EC 4.1.99.17): AVA_RS01795 (WP_011317241.1, 457 aa)
  5-amino-1-(5-phospho-beta-D-ribosyl)imidazole + S-adenosyl-L-methionine = 4-amino-2-methyl-5-(phosphooxymethyl)pyrimidine + CO + 5'-deoxyadenosine + formate + L-methionine + 3 H(+)
- ThiD, Hydroxymethylpyrimidine/phosphomethylpyrimidine kinase (COG0351; EC 2.7.1.49;EC 2.7.4.7): AVA_RS17820 (WP_011320236.1, 275 aa)
  4-amino-5-hydroxymethyl-2-methylpyrimidine + ATP = 4-amino-2-methyl-5-(phosphooxymethyl)pyrimidine + ADP + H(+); 4-amino-2-methyl-5-(phosphooxymethyl)pyrimidine + ATP = 4-amino-2-methyl-5-(diphosphooxymethyl)pyrimidine + ADP
- ThiS, Sulfur carrier protein ThiS (COG2104): AVA_RS25615 (WP_011321696.1, 70 aa)
- ThiE, Thiamine monophosphate synthase (COG0352; EC 2.5.1.3): AVA_RS25620 (WP_041456531.1, 368 aa)
  (1) 2-[(2R,5Z)-2-carboxy-4-methylthiazol-5(2H)-ylidene]ethyl phosphate + 4-amino-2-methyl-5-(diphosphooxymethyl)pyrimidine + 2 H(+) = thiamine phosphate + CO2 + diphosphate. (2) 2-(2-carboxy-4-methylthiazol-5-yl)ethyl phosphate + 4-amino-2-methyl-5-(diphosphooxymethyl)pyrimidine + 2 H(+) = thiamine phosphate + CO2 + diphosphate. (3) 4-methyl-5-(2-phosphooxyethyl)-thiazole + 4-amino-2-methyl-5-(diphosphooxymethyl)pyrimidine + H(+) = thiamine phosphate + diphosphate
- ThiG, Thiazole synthase ThiGH, ThiG subunit (COG2022; EC 2.8.1.10): AVA_RS16300 (WP_011319951.1, 652 aa)
  [ThiS sulfur-carrier protein]-C-terminal-Gly-aminoethanethioate + 2-iminoacetate + 1-deoxy-D-xylulose 5-phosphate = [ThiS sulfur-carrier protein]-C-terminal Gly-Gly + 2-[(2R,5Z)-2-carboxy-4-methylthiazol-5(2H)-ylidene]ethyl phosphate + 2 H2O + H(+)
- ThiH, 2-iminoacetate synthase ThiH (COG1060; EC 4.1.99.19): AVA_RS03910 (WP_011317633.1, 391 aa), AVA_RS08100 (WP_011318413.1, 340 aa)
  L-tyrosine + S-adenosyl-L-methionine + NADPH = 2-iminoacetate + 4-methylphenol + 5'-deoxyadenosine + L-methionine + NADP(+)
- ThiL, Thiamine monophosphate kinase (COG0611; EC 2.7.4.16): AVA_RS11720 (WP_011319101.1, 332 aa)
  thiamine phosphate + ATP = thiamine diphosphate + ADP
Not found in this genome: ThiI (COG0301), ThiM (COG2145), ThiN (COG1564), ThiR (COG1992)
